Photosynthesis > photophosphorylation > photosystem II > assembly > HCF244-OHP assembly factor complex
Calamus simplicifolius, MapMan bin assignment (PLAZA 5.0)

Identifier: 1.1.1.3.7
Parent bin: Photosynthesis > photophosphorylation > photosystem II > assembly
Child terms with annotated genes: Photosynthesis > photophosphorylation > photosystem II > assembly > HCF244-OHP assembly factor complex > scaffold component HCF244 (2); Photosynthesis > photophosphorylation > photosystem II > assembly > HCF244-OHP assembly factor complex > component OHP1 (1); Photosynthesis > photophosphorylation > photosystem II > assembly > HCF244-OHP assembly factor complex > component OHP2 (2)

Photosynthesis > photophosphorylation > photosystem II > assembly > HCF244-OHP assembly factor complex > scaffold component HCF244 (2):
CALSI_Maker00024548, CALSI_Maker00042689

Photosynthesis > photophosphorylation > photosystem II > assembly > HCF244-OHP assembly factor complex > component OHP1 (1):
CALSI_Maker00013544

Photosynthesis > photophosphorylation > photosystem II > assembly > HCF244-OHP assembly factor complex > component OHP2 (2):
CALSI_Maker00033104, CALSI_Maker00037910
